One subsystem of EMBL GEMs Dysgonomonas capnocytophagoides DSM 22835, a genome-scale metabolic model of Dysgonomonas capnocytophagoides DSM 22835: 6 reactions and 2 genes.
The model file names no subsystems; reactions are grouped by the subsystem or pathway that their identifiers have in BiGG, VMH, KEGG or MetaCyc, so a group may be only a fragment of its pathway.

1. Hydrolysis of galactomannan (extracellular)
   149 H2O + Galactomannan (n=600 repeat units mannose, alpha-1,4 man) -> 150 Galactomannan(n=4 repeat units mannose, alpha-1,4 man)  (extracellular space)
   Genes: WP_026627080.1

2. Hydrolysis of galactomannan (extracellular)
   99 H2O + Galactomannan (n=600 repeat units mannose, alpha-1,4 man) -> 100 Galactomannan(n=6 repeat units mannose, alpha-1,4 man)  (extracellular space)
   Genes: WP_026627080.1

3. Hydrolysis of galactomannan (extracellular)
   124 H2O + Galactomannan (n=600 repeat units mannose, alpha-1,4 man) -> 75 Galactomannan(n=4 repeat units mannose, alpha-1,4 man) + 50 Galactomannan(n=6 repeat units mannose, alpha-1,4 man)  (extracellular space)
   Genes: WP_026627080.1

4. Mannase
   H2O + Mannotetraose -> D-Mannose + Mannotriose (beta-1,4)  (cytosol)
   Genes: WP_026625845.1

5. Mannase
   H2O + Mannotriose (beta-1,4) -> D-Mannose + Mannobiose (beta-1,4)  (cytosol)
   Genes: WP_026625845.1

6. Mannase
   H2O + Mannobiose (beta-1,4) -> 2 D-Mannose  (cytosol)
   Genes: WP_026625845.1

Subsystem: Mannan Metabolism